# Glycolysis / Gluconeogenesis - Pseudothermotoga hypogea
KEGG pathway phy00010
Organism: Pseudothermotoga hypogea (Prokaryotes > Bacteria > Thermotogota > Pseudothermotoga)
Projected from a reference pathway through KEGG orthologs, so not all of it need apply to this organism.
Class: Metabolism > Carbohydrate metabolism

Glycolysis is the process of converting glucose into pyruvate and generating small amounts of ATP (energy) and NADH (reducing power). It is a central pathway that produces important precursor metabolites: six-carbon compounds of glucose-6P and fructose-6P and three-carbon compounds of glycerone-P, glyceraldehyde-3P, glycerate-3P, phosphoenolpyruvate, and pyruvate. Acetyl-CoA, another important precursor metabolite, is produced by oxidative decarboxylation of pyruvate. When the enzyme genes of this pathway are examined in completely sequenced genomes, the reaction steps of three-carbon compounds from glycerone-P to pyruvate form a conserved core module, which is found in almost all organisms and which sometimes contains operon structures in bacterial genomes. Gluconeogenesis is a synthesis pathway of glucose from noncarbohydrate precursors. It is essentially a reversal of glycolysis with minor variations of alternative paths.

Glycolysis (Embden-Meyerhof pathway), glucose => pyruvate (module M00001, complete in this genome)
Step 1: alpha-D-Glucose => alpha-D-Glucose 6-phosphate. ATP + alpha-D-Glucose <=> ADP + alpha-D-Glucose 6-phosphate (R01786, EC 2.7.1.2). Catalysed by glucokinase: AJ81_00855.
Step 2: alpha-D-Glucose 6-phosphate <=> D-Fructose 6-phosphate (R13199, EC 5.3.1.9). Catalysed by glucose-6-phosphate isomerase: AJ81_05140.
Step 3: D-Fructose 6-phosphate => D-Fructose 1,6-bisphosphate. ATP + D-Fructose 6-phosphate <=> ADP + D-Fructose 1,6-bisphosphate (R00756, EC 2.7.1.11). Catalysed by 6-phosphofructokinase 1: AJ81_03340; ATP-dependent phosphofructokinase / diphosphate-dependent phosphofructokinase: AJ81_03270, AJ81_03300.
Step 4: D-Fructose 1,6-bisphosphate <=> Glycerone phosphate + D-Glyceraldehyde 3-phosphate (R01068, EC 4.1.2.13). Catalysed by fructose-bisphosphate aldolase, class II: AJ81_01480.
Step 5: Glycerone phosphate <=> D-Glyceraldehyde 3-phosphate. D-Glyceraldehyde 3-phosphate <=> Glycerone phosphate (R01015, EC 5.3.1.1). Catalysed by triosephosphate isomerase (TIM): tpiA (AJ81_02055).
Step 6: D-Glyceraldehyde 3-phosphate <=> 3-Phospho-D-glyceroyl phosphate. D-Glyceraldehyde 3-phosphate + Orthophosphate + NAD+ <=> 3-Phospho-D-glyceroyl phosphate + NADH + H+ (R01061, EC 1.2.1.12). Catalysed by glyceraldehyde 3-phosphate dehydrogenase (phosphorylating): gapA (AJ81_02045).
Step 7: 3-Phospho-D-glyceroyl phosphate <=> 3-Phospho-D-glycerate. ATP + 3-Phospho-D-glycerate <=> ADP + 3-Phospho-D-glyceroyl phosphate (R01512, EC 2.7.2.3). Catalysed by phosphoglycerate kinase: pgk (AJ81_02050).
Step 8: 3-Phospho-D-glycerate <=> 2-Phospho-D-glycerate. 2-Phospho-D-glycerate <=> 3-Phospho-D-glycerate (R01518, EC 5.4.2.12). Catalysed by 2,3-bisphosphoglycerate-independent phosphoglycerate mutase: AJ81_06730.
Step 9: 2-Phospho-D-glycerate <=> Phosphoenolpyruvate. 2-Phospho-D-glycerate <=> Phosphoenolpyruvate + H2O (R00658, EC 4.2.1.11). Catalysed by enolase 1/2/3: eno (AJ81_10805).
Step 10: Phosphoenolpyruvate => Pyruvate. ATP + Pyruvate <=> ADP + Phosphoenolpyruvate (R00200, EC 2.7.1.40). Catalysed by pyruvate kinase: AJ81_03345.

Further reactions
  Pyruvate <=> Acetyl-CoA. 2 Reduced ferredoxin + Acetyl-CoA + CO2 + 2 H+ <=> 2 Oxidized ferredoxin + Pyruvate + CoA (R01196, EC 1.2.7.1, 1.2.7.11). Catalysed by pyruvate ferredoxin oxidoreductase alpha subunit: porA (AJ81_03020); pyruvate ferredoxin oxidoreductase beta subunit: AJ81_03015; pyruvate ferredoxin oxidoreductase delta subunit: AJ81_03025; pyruvate ferredoxin oxidoreductase gamma subunit: AJ81_03030; 2-oxoglutarate/2-oxoacid ferredoxin oxidoreductase subunit alpha: AJ81_02945, AJ81_04325; 2-oxoglutarate/2-oxoacid ferredoxin oxidoreductase subunit beta: AJ81_02940, AJ81_04330, AJ81_10570.
  Enzyme N6-(dihydrolipoyl)lysine <=> Enzyme N6-(lipoyl)lysine. Enzyme N6-(dihydrolipoyl)lysine + NAD+ <=> Enzyme N6-(lipoyl)lysine + NADH + H+ (R07618, EC 1.8.1.4). Catalysed by dihydrolipoyl dehydrogenase: AJ81_02665.
  beta-D-Glucose => beta-D-Glucose 6-phosphate. ATP + beta-D-Glucose <=> ADP + beta-D-Glucose 6-phosphate (R01600, EC 2.7.1.2). Catalysed by glucokinase: AJ81_00855.
  alpha-D-Glucose 6-phosphate <=> beta-D-Glucose 6-phosphate (R02739, EC 5.3.1.9). Catalysed by glucose-6-phosphate isomerase: AJ81_05140.
  alpha-D-Glucose 6-phosphate <=> beta-D-Fructose 6-phosphate (R02740, EC 5.3.1.9). Catalysed by glucose-6-phosphate isomerase: AJ81_05140.
  D-Fructose 6-phosphate <=> D-Fructose 1,6-bisphosphate. Diphosphate + D-Fructose 6-phosphate <=> Orthophosphate + D-Fructose 1,6-bisphosphate (R00764, EC 2.7.1.90). Catalysed by ATP-dependent phosphofructokinase / diphosphate-dependent phosphofructokinase: AJ81_03270, AJ81_03300.
  Pyruvate <=> Phosphoenolpyruvate. ATP + Pyruvate + Orthophosphate <=> AMP + Phosphoenolpyruvate + Diphosphate (R00206, EC 2.7.9.1). Catalysed by pyruvate, orthophosphate dikinase: AJ81_04480.
  Ethanol <=> Acetaldehyde. Ethanol + NAD+ <=> Acetaldehyde + NADH + H+ (R00754, EC 1.1.1.1). Catalysed by alcohol dehydrogenase: AJ81_06075.
  D-Glucose 1-phosphate => alpha-D-Glucose. D-Glucose 1-phosphate + H2O <=> alpha-D-Glucose + Orthophosphate (R00947, EC 3.1.3.10). Catalysed by glucose-1-phosphatase: AJ81_09345.
  Salicin 6-phosphate => beta-D-Glucose 6-phosphate. Salicin 6-phosphate + H2O <=> Salicyl alcohol + beta-D-Glucose 6-phosphate (R05134, EC 3.2.1.86). Catalysed by 6-phospho-beta-glucosidase: AJ81_01665.
  Arbutin 6-phosphate => beta-D-Glucose 6-phosphate. Arbutin 6-phosphate + H2O <=> Hydroquinone + beta-D-Glucose 6-phosphate (R05133, EC 3.2.1.86). Catalysed by 6-phospho-beta-glucosidase: AJ81_01665.

Compounds on the reference map, across all species
Pyruvate; Acetyl-CoA; D-Glucose; Acetate; Oxaloacetate; Thiamin diphosphate; Phosphoenolpyruvate; Acetaldehyde; D-Fructose 6-phosphate; D-Glucose 1-phosphate; Glycerone phosphate; D-Glyceraldehyde 3-phosphate; (S)-Lactate; 3-Phospho-D-glycerate; beta-D-Glucose; 3-Phospho-D-glyceroyl phosphate; alpha-D-Glucose; D-Fructose 1,6-bisphosphate; Ethanol; 2-Phospho-D-glycerate; alpha-D-Glucose 6-phosphate; 2,3-Bisphospho-D-glycerate; beta-D-Glucose 6-phosphate; Salicin; 2-(alpha-Hydroxyethyl)thiamine diphosphate; Arbutin; Arbutin 6-phosphate; Salicin 6-phosphate; Enzyme N6-(lipoyl)lysine; Enzyme N6-(dihydrolipoyl)lysine; [Dihydrolipoyllysine-residue acetyltransferase] S-acetyldihydrolipoyllysine

Modules complete in this genome
  Glycolysis, core module involving three-carbon compounds (M00002)
  Glycolysis (Embden-Meyerhof pathway), glucose => pyruvate (M00001)
  Pyruvate oxidation, pyruvate => acetyl-CoA (M00307)

Related pathways
  Citrate cycle (TCA cycle); Pentose phosphate pathway; Starch and sucrose metabolism; Pyruvate metabolism; Propanoate metabolism; Carbon fixation by Calvin cycle
